Organism: Carnobacterium alterfunditum. Proteins placed by automatic annotation (unreviewed entries).

Other members. Genes: lspA (SAMN05878443_1581, A0A1N6H2H9)

Pathway: lipoprotein biosynthesis (signal peptide cleavage) (protein modification) in Carnobacterium alterfunditum.
